Organism: Aquamicrobium defluvii. Proteins placed by automatic annotation (unreviewed entries).

Sub-pathway: L-serine from 3-phospho-D-glycerate
Step 1 of 3: phosphoglycerate dehydrogenase (EC 1.1.1.95). Genes: DES43_103106 (A0A011TFI4)
  (2R)-3-phosphoglycerate + NAD(+) = 3-phosphooxypyruvate + NADH + H(+) [RHEA:12641]
Step 2 of 3: phosphoserine transaminase (EC 2.6.1.52). Genes: DES43_103107 (A0A4R6YJV9)
  O-phospho-L-serine + 2-oxoglutarate = 3-phosphooxypyruvate + L-glutamate [RHEA:14329]
Step 3 of 3: phosphoserine phosphatase (EC 3.1.3.3). Genes: DES43_10171 (A0A4R6YLJ5)
  O-phospho-L-serine + H2O = L-serine + phosphate [RHEA:21208]
  O-phospho-D-serine + H2O = D-serine + phosphate [RHEA:24873]

Pathway: L-serine biosynthesis (amino-acid biosynthesis) in Aquamicrobium defluvii.
